Valine, leucine and isoleucine degradation in Dechloromonas aromatica RCB
Subsystem of EMBL GEMs Dechloromonas aromatica RCB, a genome-scale metabolic model of Dechloromonas aromatica RCB. It holds 5 reactions and 4 genes.
The model file names no subsystems; reactions are grouped by the subsystem or pathway that their identifiers have in BiGG, VMH, KEGG or MetaCyc, so a group may be only a fragment of its pathway.

reaction | equation | compartment | EC | gene rule | PMID
ECOAH12: 3-hydroxyacyl-CoA dehydratase (3-hydroxyisobutyryl-CoA) (mitochondria) | H2O + 2-Methylprop-2-enoyl-CoA -> (S)-3-Hydroxyisobutyryl-CoA | cytosol | 4.2.1.17 | - | -
ECOAH9ir: 2 Methylprop 2 enoyl CoA  2 Methylbut 2 enoyl CoA | H2O + Trans-2-Methylbut-2-enoyl-CoA <-> (S)-3-Hydroxy-2-methylbutyryl-CoA | cytosol | 4.2.1.17 | WP_011289733.1 | -
HACD9: 3 hydroxyacyl CoA dehydrogenase  2 Methylacetoacetyl CoA | Nicotinamide adenine dinucleotide + (S)-3-Hydroxy-2-methylbutyryl-CoA <-> H+ + Nicotinamide adenine dinucleotide - reduced + 2-Methyl-3-acetoacetyl-CoA | cytosol | 1.1.1.35 | WP_011287307.1 | -
MACCOAT: 2-Methylacetyl-CoA thiolase | Coenzyme A + 2-Methyl-3-acetoacetyl-CoA -> Acetyl-CoA + Propanoyl-CoA | cytosol | 2.3.1.9 | WP_011287308.1 or WP_011288750.1 | -
OIVD3: 2-oxoisovalerate dehydrogenase (acylating; 3-methyl-2-oxopentanoate) | (S)-3-Methyl-2-oxopentanoate + Coenzyme A + Nicotinamide adenine dinucleotide -> CO2 + Nicotinamide adenine dinucleotide - reduced + 2-Methylbutanoyl-CoA | cytosol | 1.2.1.25 | - | -